# 29889.t000035 targets

Organism: Ricinus communis
Source: PlantRegMap
Method: promoter scan with the factor's binding motif, no further support

Genes with the motif in their promoter (729):
27380.t000001 27380.t000005 27384.t000003 27390.t000002 27394.t000001 27398.t000002 27431.t000002 27431.t000004 27442.t000002 27446.t000023 27464.t000003 27475.t000001 27490.t000001 27490.t000003 27502.t000001 27517.t000001 27518.t000002 27524.t000003 27527.t000001 27530.t000001 27530.t000002 27530.t000003 27530.t000005 27556.t000001 27571.t000002
27581.t000002 27586.t000001 27586.t000004 27619.t000001 27628.t000003 27630.t000001 27630.t000002 27635.t000001 27635.t000002 27635.t000003 27635.t000004 27644.t000001 27645.t000003 27648.t000001 27654.t000003 27668.t000001 27668.t000004 27672.t000001 27683.t000001 27692.t000002 27712.t000001 27712.t000003 27718.t000005 27777.t000001 27779.t000005
27779.t000006 27789.t000001 27798.t000008 27798.t000036 27810.t000026 27812.t000001 27839.t000002 27839.t000003 27859.t000004 27880.t000002 27883.t000002 27883.t000005 27924.t000001 27935.t000002 28003.t000001 28003.t000006 28065.t000001 28065.t000006 28082.t000004 28152.t000018 28154.t000001 28166.t000012 28166.t000041 28207.t000006 28279.t000002
28281.t000006 28323.t000001 28333.t000030 28346.t000001 28350.t000001 28368.t000002 28373.t000001 28374.t000002 28382.t000003 28414.t000001 28506.t000002 28521.t000003 28596.t000001 28596.t000002 28596.t000003 28599.t000003 28623.t000012 28633.t000002 28702.t000001 28702.t000002 28708.t000012 28748.t000004 28748.t000005 28791.t000001 28791.t000002
28791.t000003 28842.t000041 28901.t000004 28901.t000005 28918.t000001 28920.t000001 28941.t000002 28944.t000004 28959.t000004 28961.t000001 28961.t000002 28961.t000003 28964.t000001 28967.t000001 28998.t000002 29004.t000004 29017.t000001 29017.t000003 29029.t000002 29031.t000002 29031.t000003 29050.t000003 29056.t000004 29056.t000005 29100.t000001
29100.t000002 29100.t000005 29126.t000001 29126.t000002 29126.t000003 29133.t000001 29158.t000003 29162.t000002 29164.t000001 29164.t000002 29164.t000003 29207.t000001 29216.t000011 29221.t000001 29271.t000002 29271.t000004 29300.t000002 29317.t000002 29328.t000001 29341.t000002 29411.t000001 29426.t000001 29428.t000007 29443.t000007 29489.t000005
29527.t000002 29585.t000018 29602.t000008 29616.t000013 29634.t000089 29656.t000015 29673.t000048 29676.t000022 29679.t000008 29680.t000024 29680.t000025 29687.t000006 29693.t000056 29706.t000081 29719.t000016 29719.t000021 29727.t000022 29729.t000036 29736.t000058 29736.t000063 29739.t000131 29751.t000085 29751.t000113 29751.t000117 29751.t000124
29764.t000020 29765.t000001 29765.t000032 29780.t000065 29785.t000041 29794.t000004 29794.t000113 29801.t000036 29804.t000026 29808.t000010 29811.t000004 29812.t000013 29816.t000012 29822.t000098 29822.t000100 29825.t000011 29827.t000009 29827.t000141 29841.t000053 29842.t000166 29844.t000018 29844.t000041 29848.t000171 29851.t000001 29862.t000007
29863.t000003 29877.t000026 29900.t000027 29908.t000046 29908.t000053 29908.t000089 29908.t000094 29908.t000218 29908.t000249 29908.t000280 29912.t000054 29912.t000189 29912.t000252 29912.t000311 29917.t000010 29921.t000002 29927.t000011 29929.t000051 29933.t000033 29933.t000034 29943.t000007 29943.t000022 29948.t000029 29950.t000029 29950.t000030
29955.t000006 29986.t000072 29991.t000021 30022.t000002 30027.t000020 30045.t000022 30073.t000051 30075.t000019 30076.t000028 30076.t000172 30076.t000176 30078.t000006 30078.t000109 30084.t000002 30091.t000006 30115.t000009 30128.t000061 30128.t000386 30131.t000100 30143.t000035 30147.t000005 30147.t000030 30147.t000162 30147.t000421 30147.t000560
30147.t000701 30147.t000798 30148.t000015 30148.t000016 30152.t000007 30152.t000047 30162.t000049 30169.t000082 30169.t000366 30169.t000396 30170.t000024 30170.t000073 30170.t000190 30170.t000196 30170.t000275 30170.t000355 30170.t000402 30174.t000029 30174.t000054 30174.t000087 30174.t000208 30174.t000339 30174.t000345 30174.t000399 30179.t000029
30189.t000018 30190.t000445 30190.t000520 30204.t000013 30204.t000038 30284.t000001 30324.t000001 30324.t000002 30347.t000001 30347.t000002 30388.t000002 30409.t000002 30434.t000001 30434.t000002 30450.t000001 30450.t000002 30454.t000002 30487.t000001 30487.t000002 30487.t000003 30493.t000002 30552.t000002 30563.t000001 30597.t000001 30616.t000001
30633.t000002 30636.t000001 30645.t000001 30682.t000001 30682.t000002 30712.t000001 30712.t000002 30725.t000001 30726.t000003 30730.t000002 30735.t000001 30773.t000001 30773.t000002 30818.t000002 30828.t000001 30833.t000001 30844.t000001 30847.t000001 30880.t000001 30892.t000001 30909.t000001 30912.t000001 30912.t000002 30925.t000002 30939.t000001
31009.t000001 31063.t000001 31086.t000001 31101.t000001 31102.t000001 31112.t000001 31129.t000001 31185.t000001 31187.t000003 31202.t000003 31213.t000001 31235.t000002 31236.t000001 31256.t000002 31270.t000001 31270.t000002 31282.t000001 31301.t000001 31334.t000002 31339.t000002 31343.t000001 31343.t000002 31351.t000001 31378.t000001 31435.t000001
31469.t000001 31488.t000001 31495.t000001 31508.t000002 31513.t000001 31547.t000002 31560.t000002 31561.t000001 31562.t000002 31564.t000002 31576.t000001 31655.t000001 31708.t000002 31709.t000001 31720.t000001 31720.t000002 31725.t000001 31730.t000002 31730.t000003 31743.t000001 31782.t000002 31846.t000001 31889.t000001 31890.t000002 31894.t000001
31894.t000002 31976.t000001 32013.t000002 32082.t000001 32102.t000001 32151.t000001 32164.t000002 32227.t000001 32227.t000002 32244.t000001 32244.t000003 32244.t000004 32269.t000001 32276.t000002 32319.t000001 32369.t000001 32463.t000002 32464.t000001 32465.t000001 32483.t000001 32488.t000001 32531.t000001 32535.t000001 32556.t000001 32564.t000002
32596.t000001 32622.t000001 32649.t000002 32650.t000002 32711.t000002 32769.t000001 32772.t000001 32806.t000001 32815.t000002 32864.t000001 32866.t000001 32870.t000002 32909.t000002 33005.t000003 33018.t000001 33210.t000002 33220.t000002 33234.t000001 33261.t000002 33264.t000002 33349.t000002 33405.t000001 33429.t000001 33434.t000001 33446.t000001
33468.t000001 33499.t000001 33505.t000001 33516.t000002 33521.t000002 33521.t000003 33527.t000002 33547.t000001 33549.t000001 33569.t000001 33569.t000002 33580.t000001 33584.t000003 33623.t000002 33625.t000001 33656.t000001 33669.t000001 33675.t000002 33698.t000001 33749.t000001 33819.t000002 33821.t000001 33863.t000001 33878.t000002 33907.t000002
33956.t000002 33960.t000002 33983.t000001 34013.t000002 34040.t000001 34040.t000002 34122.t000001 34132.t000002 34153.t000001 34153.t000002 34172.t000002 34210.t000002 34234.t000001 34254.t000001 34254.t000002 34270.t000001 34340.t000001 34377.t000001 34377.t000003 34416.t000001 34416.t000002 34453.t000001 34453.t000002 34495.t000001 34522.t000002
34522.t000003 34533.t000002 34537.t000001 34572.t000002 34650.t000001 34652.t000001 34670.t000002 34783.t000002 34841.t000001 34852.t000003 34900.t000002 34916.t000001 34920.t000001 34947.t000001 34947.t000002 34962.t000001 34987.t000001 35002.t000001 35012.t000001 35088.t000001 35102.t000001 35107.t000002 35174.t000001 35174.t000002 35193.t000001
35220.t000003 35261.t000002 35289.t000002 35328.t000001 35395.t000001 35404.t000001 35404.t000002 35411.t000001 35422.t000002 35482.t000001 35492.t000001 35547.t000001 35595.t000001 35618.t000001 35620.t000002 35625.t000001 35647.t000001 35690.t000001 35707.t000001 35707.t000002 35722.t000001 35782.t000001 35792.t000002 35794.t000002 35853.t000001
35853.t000002 35875.t000001 35878.t000002 35885.t000002 35932.t000002 35938.t000001 35954.t000001 35973.t000001 36002.t000001 36002.t000002 36054.t000001 36078.t000001 36096.t000002 36097.t000001 36097.t000002 36102.t000002 36186.t000001 36209.t000001 36246.t000001 36421.t000001 36534.t000001 36891.t000001 36940.t000001 36940.t000002 37325.t000001
37396.t000001 37553.t000001 37684.t000001 37784.t000001 38299.t000001 38634.t000001 38840.t000001 38850.t000001 39100.t000001 39500.t000001 39672.t000001 39709.t000001 39791.t000001 39803.t000001 39941.t000002 40126.t000001 40185.t000002 40218.t000001 40264.t000001 40643.t000001 40754.t000001 40922.t000001 41201.t000001 41441.t000001 41490.t000001
41564.t000001 41782.t000001 41832.t000001 41999.t000001 42033.t000001 42682.t000001 42687.t000001 42824.t000001 42993.t000001 42993.t000002 42993.t000003 43183.t000002 43220.t000001 43366.t000001 43556.t000002 43588.t000003 43949.t000002 44144.t000001 44165.t000001 44451.t000001 44743.t000001 44773.t000002 44776.t000001 44777.t000001 44876.t000001
45030.t000001 45147.t000001 45299.t000002 45719.t000001 45896.t000001 45950.t000002 46500.t000001 46574.t000003 46739.t000001 46758.t000001 46797.t000001 46805.t000001 46851.t000001 46851.t000002 47025.t000001 47147.t000002 47625.t000001 47807.t000001 47831.t000001 47882.t000002 47909.t000002 48128.t000001 48142.t000002 48215.t000002 48309.t000001
48423.t000001 48441.t000001 48739.t000007 48739.t000008 48823.t000001 48823.t000002 48992.t000001 49177.t000001 49355.t000002 49384.t000001 49455.t000001 49490.t000001 49549.t000001 49549.t000003 49854.t000001 49854.t000002 49854.t000003 49961.t000002 50021.t000001 50199.t000001 50224.t000001 50227.t000002 50265.t000001 50270.t000001 50278.t000001
50372.t000001 50568.t000001 50598.t000001 50873.t000002 50883.t000001 50896.t000001 50975.t000001 50975.t000002 51430.t000002 51433.t000003 51467.t000001 51543.t000001 51711.t000001 51711.t000002 51711.t000003 51722.t000001 51815.t000001 52132.t000001 52611.t000001 52947.t000001 53229.t000001 53345.t000001 53642.t000002 53644.t000001 53897.t000001
53916.t000001 53916.t000002 53916.t000003 53986.t000001 54151.t000001 54588.t000001 55459.t000001 55459.t000002 55548.t000001 55621.t000002 55714.t000002 55831.t000001 55978.t000002 55994.t000001 55994.t000002 56170.t000001 56178.t000002 56334.t000001 56423.t000001 56785.t000001 56791.t000002 56800.t000001 56800.t000002 56848.t000001 56853.t000002
56923.t000001 56923.t000002 56958.t000002 57148.t000001 57355.t000001 57574.t000001 57653.t000001 58363.t000002 58438.t000001 58465.t000002 58470.t000001 58645.t000001 58811.t000001 58829.t000002 58886.t000001 58886.t000003 58936.t000002 58936.t000003 59026.t000001 59152.t000001 59152.t000002 59248.t000001 59403.t000002 59466.t000002 59552.t000001
60098.t000001 60098.t000002 60394.t000001 60395.t000001
